Organism: Corticimicrobacter populi. Proteins placed by automatic annotation (unreviewed entries).

Member: preQ1 synthase (EC 1.7.1.13). Genes: queF (DD235_07590, A0A2V1K5U5)
  7-aminomethyl-7-carbaguanine + 2 NADP(+) = 7-cyano-7-carbaguanine + 2 NADPH + 3 H(+) [RHEA:13409]
Member: tRNA-guanosine(34) preQ1 transglycosylase (EC 2.4.2.29). Genes: tgt (DD235_01930, A0A2V1K2Z5)
  7-aminomethyl-7-carbaguanine + guanosine(34) in tRNA = 7-aminomethyl-7-carbaguanosine(34) in tRNA + guanine [RHEA:24104]
Member: S-adenosylmethionine:tRNA ribosyltransferase-isomerase (EC 2.4.99.17). Genes: queA (DD235_01935, A0A2V1K1E8)
  7-aminomethyl-7-carbaguanosine(34) in tRNA + S-adenosyl-L-methionine = epoxyqueuosine(34) in tRNA + adenine + L-methionine + 2 H(+) [RHEA:32155]
Member: epoxyqueuosine reductase (EC 1.17.99.6). Genes: queH (DD235_09210, A0A2V1K0A1)
  epoxyqueuosine(34) in tRNA + AH2 = queuosine(34) in tRNA + A + H2O [RHEA:32159]

Pathway: tRNA-queuosine biosynthesis (trna modification) in Corticimicrobacter populi.
